# Vitamin B6 metabolism - Moraxella bovoculi
KEGG pathway mbl00750
Organism: Moraxella bovoculi (Prokaryotes > Bacteria > other Gammaproteobacteria > Moraxella)
Genes are placed on KEGG's reference pathway by orthology. The organism may not use every step.
Class: Metabolism > Metabolism of cofactors and vitamins

Pyridoxal phosphate biosynthesis, erythrose-4P => pyridoxal-P (module M00124, partly present):
Step 1: D-Erythrose 4-phosphate <=> 4-Phospho-D-erythronate. Reaction R01825. No gene is listed for this step.
Step 2: 4-Phospho-D-erythronate <=> 2-Oxo-3-hydroxy-4-phosphobutanoate. 4-Phospho-D-erythronate + NAD+ <=> 2-Oxo-3-hydroxy-4-phosphobutanoate + NADH + H+ (R04210, EC 1.1.1.290). Catalysed by erythronate-4-phosphate dehydrogenase: AAX09_08345.
Step 3: 2-Oxo-3-hydroxy-4-phosphobutanoate <=> O-Phospho-4-hydroxy-L-threonine. O-Phospho-4-hydroxy-L-threonine + 2-Oxoglutarate <=> 2-Oxo-3-hydroxy-4-phosphobutanoate + L-Glutamate (R05085, EC 2.6.1.52). Catalysed by phosphoserine aminotransferase: AAX09_04450.
Step 4: O-Phospho-4-hydroxy-L-threonine => 2-Amino-3-oxo-4-phosphonooxybutyrate. O-Phospho-4-hydroxy-L-threonine + NAD+ <=> 2-Amino-3-oxo-4-phosphonooxybutyrate + NADH + H+ (R05681, EC 1.1.1.262). Catalysed by 4-hydroxythreonine-4-phosphate dehydrogenase: AAX09_05050.
Step 5: 2-Amino-3-oxo-4-phosphonooxybutyrate => 3-Amino-2-oxopropyl phosphate. 2-Amino-3-oxo-4-phosphonooxybutyrate <=> 3-Amino-2-oxopropyl phosphate + CO2 (R07406, EC 1.1.1.262). Catalysed by 4-hydroxythreonine-4-phosphate dehydrogenase: AAX09_05050.
Step 6: 3-Amino-2-oxopropyl phosphate => Pyridoxine phosphate. 3-Amino-2-oxopropyl phosphate + 1-Deoxy-D-xylulose 5-phosphate <=> Pyridoxine phosphate + Orthophosphate + 2 H2O (R05838, EC 2.6.99.2). Catalysed by pyridoxine 5-phosphate synthase: AAX09_00690.
Step 7: Pyridoxine phosphate => Pyridoxal phosphate. Pyridoxine phosphate + Oxygen <=> Hydrogen peroxide + Pyridoxal phosphate (R00278, EC 1.4.3.5). Catalysed by pyridoxamine 5'-phosphate oxidase: AAX09_09555.

Further reactions:
* O-Phospho-4-hydroxy-L-threonine => 4-Hydroxy-L-threonine. O-Phospho-4-hydroxy-L-threonine + H2O <=> 4-Hydroxy-L-threonine + Orthophosphate (R05086, EC 4.2.3.1). Catalysed by threonine synthase: AAX09_10200.
* Pyridoxine <=> Pyridoxal. Pyridoxine + Oxygen <=> Pyridoxal + Hydrogen peroxide (R01711, EC 1.4.3.5). Catalysed by pyridoxamine 5'-phosphate oxidase: AAX09_09555.
* Pyridoxamine phosphate => Pyridoxal phosphate. Pyridoxamine phosphate + H2O + Oxygen <=> Pyridoxal phosphate + Ammonia + Hydrogen peroxide (R00277, EC 1.4.3.5). Catalysed by pyridoxamine 5'-phosphate oxidase: AAX09_09555.
* Pyridoxamine <=> Pyridoxal. Pyridoxamine + H2O + Oxygen <=> Pyridoxal + Ammonia + Hydrogen peroxide (R01710, EC 1.4.3.5). Catalysed by pyridoxamine 5'-phosphate oxidase: AAX09_09555.
